Organism: Roseicella aquatilis. Proteins placed by automatic annotation (unreviewed entries).

Sub-pathway: XMP from xanthine
Step 1 of 1: xanthine phosphoribosyltransferase (EC 2.4.2.22); hypoxanthine phosphoribosyltransferase (EC 2.4.2.8). Genes: gpt (EXY23_22770, A0A4V2WJL0)
  XMP + diphosphate = xanthine + 5-phospho-alpha-D-ribose 1-diphosphate [RHEA:10800]
  IMP + diphosphate = hypoxanthine + 5-phospho-alpha-D-ribose 1-diphosphate [RHEA:17973]
  GMP + diphosphate = guanine + 5-phospho-alpha-D-ribose 1-diphosphate [RHEA:25424]

Pathway: XMP biosynthesis via salvage pathway (purine metabolism) in Roseicella aquatilis.
